Organism: Rubellimicrobium thermophilum DSM 16684. Proteins placed by automatic annotation (unreviewed entries).

Sub-pathway: CO(2) and NH(3) from urea (urease route)
Step 1 of 1: urease (EC 3.5.1.5). Genes: ureC (ruthe_02200, S9QXQ5), ureA (ruthe_02202, S9SDS0)
  urea + 2 H2O + H(+) = hydrogencarbonate + 2 NH4(+) [RHEA:20557]

Pathway: urea degradation (nitrogen metabolism) in Rubellimicrobium thermophilum DSM 16684.
